UDP-alpha-D-xylose biosynthesis in Colocasia esculenta

Class: Nucleotide-sugar biosynthesis. Proteins placed by automatic annotation (unreviewed entries).

Sub-pathway: UDP-alpha-D-xylose from UDP-alpha-D-glucuronate
Step 1 of 1: UDP-glucuronate decarboxylase (EC 4.1.1.35). Genes: Taro_004982 (A0A843TWI8), Taro_007114 (A0A843TY08)
  UDP-alpha-D-glucuronate + H(+) = UDP-alpha-D-xylose + CO2 [RHEA:23916]

Not placed at a step:
Other members. Genes: Taro_000442 (A0A843THG2), Taro_026164 (A0A843VMT6), Taro_039143 (A0A843WLB5), Taro_048699 (A0A843X8U7), Taro_051706 (A0A843XHM4)
